N-glycan degradation in Lactobacillus brevis KB290
Subsystem of AGORA2 Lactobacillus brevis KB290, a genome-scale metabolic model of Lactobacillus brevis KB290, version 2.01. It holds 7 reactions and 9 genes.
Reactions are grouped by the subsystem they have in other AGORA2 strains.

1. alpha-L-fucoside fucohydrolase (AFFH)
   alpha-L-Fucoside + Water <-> L-fucose + alcohol  (cytoplasm)
   Genes: LVISKB_RS08460 or WP_015474068.1 or LVISKB_RS11465

2. CMP-N-acetylneuraminate:alpha-N-acetylneuraminyl-2,3-beta-D-galactoside alpha-2,8-N-acetylneuraminyltransferase (ANANBGANANT)
   CMP-N-acetyl-beta-neuraminate(2-) + alpha-N-acetylneuraminosyl-(2->3)-beta-D-galactosyl-(1->4)-beta-D-glucosylceramide(1-) <-> CMP + GD3 + proton  (cytoplasm)
   Genes: LVISKB_RS04980

3. CMP-N-acetylneuraminate:alpha-N-acetylneuraminyl-2,3-beta-D-galactoside alpha-2,8-N-acetylneuraminyltransferase (ANANGAANT)
   alpha-N-Acetylneuraminyl-2,3-beta-D-galactosyl-R + CMP-N-acetyl-beta-neuraminate(2-) <-> alpha-N-Acetylneuraminyl-2,8-alpha-N-acetylneuraminyl-2,3-beta-D- galactosyl-R + CMP + proton  (cytoplasm)
   Genes: LVISKB_RS04980

4. Acylneuraminyl hydrolase (ANH)
   N-acetylneuraminate + GT1b <-> GQ1 + Water  (cytoplasm)
   Genes: LVISKB_RS01140 or LVISKB_RS09785

5. Acylneuraminyl hydrolase (ANMNLH)
   N-acetylneuraminate + D-galactosyl-N-acylsphingosine + proton <-> N-Acetylneuraminyl-Galactosylceramide + Water  (cytoplasm)
   Genes: LVISKB_RS09785 or LVISKB_RS01140

6. Dolichyl-beta-D-mannosyl-phosphate dolichylphosphohydrolase (DCLMPDOH)
   Dolichyl phosphate D-mannose, human liver homolog + 10 Water <-> dolichyl phosphate(2-) + 10 proton + 10 D-Mannose  (cytoplasm)

7. D-Galactosyl-N-acetyl-D-galactosaminyl-(N-acetylneuraminyl)-D- galactosyl-D-glucosylceramide galactohydrolase (GAGDGGCGH)
   ganglioside GM1 + Water <-> N-Acetyl-D-galactosaminyl-1,4-beta-N-acetylneuraminyl-2,3-alpha-D- galactosyl-1,4-beta-D-glucosylceramide + D-Galactose  (cytoplasm)
   Genes: WP_041815758.1 or WP_041815096.1 or LVISKB_RS01150